Path2Models BMID000000141553: Thiamine metabolism
Organism: Thioalkalivibrio sp. (strain K90mix)
11 reactions and 12 genes.
The model assigns no subsystems; reactions are grouped by the KEGG pathway of their KEGG reaction, so a group may be only a fragment of its pathway. Arrows are two-way because the pipeline did not curate directions.

1. L-cysteine:[ThiI] sulfurtransferase, EC 2.8.1.7
   L-cysteine zwitterion + [Enzyme]-cysteine ⇌ L-alanine zwitterion + [Enzyme]-S-sulfanylcysteine  (intracellular)
   Genes: TK90_0830

2. R07461
   [Enzyme]-S-sulfanylcysteine + C15813 ⇌ C15814  (intracellular)
   Genes: TK90_1380

3. ATP:4-amino-2-methyl-5-phosphomethylpyrimidine phosphotransferase, EC 2.7.4.7
   2-Methyl-4-amino-5-hydroxymethylpyrimidine diphosphate + ADP ⇌ ATP + 4-amino-2-methyl-5-phosphonatomethylpyrimidine(2-)  (intracellular)
   Genes: TK90_0393 or MetaCyc_GH8D_399_MONOMER

4. ATP:4-amino-5-hydroxymethyl-2-methylpyrimidine 5-phosphotransferase, EC 2.7.1.49
   H(+) + ADP + 4-amino-2-methyl-5-phosphonatomethylpyrimidine(2-) ⇌ ATP + 4-amino-5-hydroxymethyl-2-methylpyrimidine  (intracellular)
   Genes: TK90_0393 or MetaCyc_GH8D_399_MONOMER

5. R03472
   4-amino-5-hydroxymethyl-2-methylpyrimidine ⇌ 5-amino-1-(5-phosphonato-D-ribosyl)imidazol-3-ium  (intracellular)
   Genes: TK90_0140

6. 2-methyl-4-amino-5-hydroxymethylpyrimidine-diphosphate:4-methyl-5-(2-phosphoethyl)-thiazole 2-methyl-4-aminopyridine-5-methenyltransferase, EC 2.5.1.3
   H(+) + 2-Methyl-4-amino-5-hydroxymethylpyrimidine diphosphate + 4-methyl-5-(2-phosphonatooxyethyl)thiazole(2-) ⇌ diphosphate(3-) + thiamine(1+) monophosphate(2-)  (intracellular)
   Genes: TK90_0392 or MetaCyc_GH8D_2240_MONOMER or MetaCyc_GH8D_398_MONOMER

7. ATP:thiamin-phosphate phosphotransferase, EC 2.7.4.16
   ATP + thiamine(1+) monophosphate(2-) ⇌ ADP + Thiamine diphosphate  (intracellular)
   Genes: TK90_1679 or MetaCyc_GH8D_1723_MONOMER

8. Thiamin diphosphate phosphohydrolase, EC 3.6.1.15
   H2O + Thiamine diphosphate ⇌ H(+) + thiamine(1+) monophosphate(2-) + phosphate  (intracellular)
   Genes: TK90_1679

9. 1-Deoxy-D-xylulose-5-phosphate pyruvate-lyase (carboxylating), EC 2.2.1.7
   H(+) + pyruvate + D-glyceraldehyde 3-phosphate ⇌ CO(2) + 1-deoxy-D-xylulose 5-phosphate(2-)  (intracellular)
   Genes: TK90_0415 or MetaCyc_GH8D_426_MONOMER

10. ATP:4-methyl-5-(2-hydroxyethyl)-thiazole 2-phosphotransferase, EC 2.7.1.50
   H(+) + ADP + 4-methyl-5-(2-phosphonatooxyethyl)thiazole(2-) ⇌ ATP + 5-(2-hydroxyethyl)-4-methylthiazole  (intracellular)
   Genes: MetaCyc_GH8D_398_MONOMER

11. 2-(2-carboxy-4-methylthiazol-5-yl)ethyl phosphate isomerase, EC 5.3.99.10
   2-(2-carboxy-4-methylthiazol-5-yl)ethyl phosphate ⇌ (R,Z)- 2-(2-carboxy-4-methylthiazol-5(2H)-ylidene)ethyl phosphate  (intracellular)